Organism: Qipengyuania vulgaris. Proteins placed by automatic annotation (unreviewed entries).

Sub-pathway: protein N(6)-(lipoyl)lysine from octanoyl-[acyl-carrier-protein]
Step 1 of 2: lipoyl(octanoyl) transferase (EC 2.3.1.181). Genes: lipB (GRI69_03795, A0A844XPZ8)
  octanoyl-[ACP] + L-lysyl-[protein] = N(6)-octanoyl-L-lysyl-[protein] + holo-[ACP] + H(+) [RHEA:17665]
Step 2 of 2: lipoyl synthase (EC 2.8.1.8). Genes: lipA (GRI69_09565, A0A844XSX0)
  [[Fe-S] cluster scaffold protein carrying a second [4Fe-4S](2+) cluster] + N(6)-octanoyl-L-lysyl-[protein] + 2 oxidized [2Fe-2S]-[ferredoxin] + 2 S-adenosyl-L-methionine + 4 H(+) = [[Fe-S] cluster scaffold protein] + N(6)-[(R)-dihydrolipoyl]-L-lysyl-[protein] + 4 Fe(3+) + 2 hydrogen sulfide + 2 5'-deoxyadenosine + 2 L-methionine + 2 reduced [2Fe-2S]-[ferredoxin] [RHEA:16585]

Pathway: protein lipoylation via endogenous pathway (protein modification) in Qipengyuania vulgaris.
